Organism: Ostreococcus lucimarinus
Source: MapMan bin assignment (Mercator4 X4, Ensembl Plants 39)

HECT monomeric (6):
- OSTLU_43113 (hypothetical protein)
- OSTLU_36723 (predicted protein)
- OSTLU_41776 (predicted protein)
- OSTLU_41898 (predicted protein)
- OSTLU_39499 (predicted protein)
- OSTLU_52147 (predicted protein)

RING-domain (20):
OSTLU_26544, OSTLU_29739, OSTLU_26251, OSTLU_27170, OSTLU_49448, OSTLU_9668, OSTLU_26828, OSTLU_32341, OSTLU_34718, Rbx1, CHR3501, OSTLU_34625, OSTLU_38024, OSTLU_93376, CHR3524, OSTLU_26278, OSTLU_44173, OSTLU_31341, OSTLU_28002, OSTLU_28766

Cullin-based complexes (11):
OSTLU_50090 OSTLU_26305 OSTLU_14610 OSTLU_38392 OSTLU_26805 OSTLU_45419 OSTLU_30695 OSTLU_33783 OSTLU_16748 Rbx1 OSTLU_28570

MapMan bin: Protein degradation > peptide tagging > Ubiquitin (UBQ)-anchor addition (ubiquitylation) > UBQ-ligase E3 activities
Identifier: 19.4.1.5
Parent bin: Protein degradation > peptide tagging > Ubiquitin (UBQ)-anchor addition (ubiquitylation)
Child terms with annotated genes: Protein degradation > peptide tagging > Ubiquitin (UBQ)-anchor addition (ubiquitylation) > UBQ-ligase E3 activities > HECT E3 monomeric ligase (6); Protein degradation > peptide tagging > Ubiquitin (UBQ)-anchor addition (ubiquitylation) > UBQ-ligase E3 activities > RING-domain E3 ligase activities (20); Protein degradation > peptide tagging > Ubiquitin (UBQ)-anchor addition (ubiquitylation) > UBQ-ligase E3 activities > Cullin-based ubiquitylation complexes (11)
